MYCBP2
Organism: Homo sapiens
Modification: phosphorylation
Evidence: text mining, prediction, high-throughput screens or automatic expansion of pathway diagrams; not curated as such by hand; the effect may be indirect
Protein name: E3 ubiquitin-protein ligase MYCBP2

Proteins and sites reported downstream:
1. IKBKB: Ser181 [REACH; PMID 19809574]
2. LRRK2: Ser935 [REACH; PMID 22723946]
3. PTK2: Tyr397 [REACH; PMID 21709741]
4. RELA: Ser536 [REACH; PMID 19809574]